A KEGG organism pathway
Organism: Styela clava (leathery sea squirt) (Eukaryotes > Animals > other Chordates > Tunicates)
Projected from a reference pathway through KEGG orthologs, so not all of it need apply to this organism.

Reaction sequence 1 (genes listed for only part of it):
Step 1: D-Glucose 1-phosphate => UDP-glucose. UTP + D-Glucose 1-phosphate <=> Diphosphate + UDP-glucose (R00289, EC 2.7.7.9). Catalysed by UTP--glucose-1-phosphate uridylyltransferase: 120339649, 120348637.
Step 2: UDP-glucose => Amylose. UDP-glucose + Amylose <=> UDP + Amylose (R00292, EC 2.4.1.11). Catalysed by glycogen synthase: 120330481; glycogenin: 120327742.
Step 3: From the substrate of step 1: D-Glucose 1-phosphate => ADP-glucose. Reaction R00948. No gene is listed for this step.
Step 4: ADP-glucose => Amylose. Reaction R02421. No gene is listed for this step.
Step 5: Amylose <=> Starch (R02110, EC 2.4.1.18). Catalysed by 1,4-alpha-glucan branching enzyme: 120338896.

Reaction sequence 2:
Step 1: Starch => D-Glucose 1-phosphate. Starch + Orthophosphate <=> Amylose + D-Glucose 1-phosphate (R02111, EC 2.4.1.1). Catalysed by glycogen phosphorylase: 120325990; glycogen debranching enzyme: 120346827.
Step 2: D-Glucose 1-phosphate <=> D-Glucose 6-phosphate (R08639, EC 5.4.2.2). Catalysed by phosphoglucomutase: 120347323.

Further reactions:
* D-Glucose => D-Glucose 6-phosphate. ATP + D-Glucose <=> ADP + D-Glucose 6-phosphate (R00299, EC 2.7.1.1). Catalysed by hexokinase: 120329043, 120334894, 120334911, 120337555, 120338920.
* D-Glucose 6-phosphate => D-Glucose. D-Glucose 6-phosphate + H2O <=> D-Glucose + Orthophosphate (R00303, EC 3.1.3.9). Catalysed by glucose-6-phosphatase: 120327110.
* alpha,alpha-Trehalose => D-Glucose. alpha,alpha-Trehalose + H2O <=> 2 D-Glucose (R00010, EC 3.2.1.28). Catalysed by alpha,alpha-trehalase: 120326079.
* D-Glucose 6-phosphate <=> D-Fructose 6-phosphate (R00771, EC 5.3.1.9). Catalysed by glucose-6-phosphate isomerase: 120340670.
* UDP-glucose + D-Glucose 6-phosphate => alpha,alpha'-Trehalose 6-phosphate. UDP-glucose + alpha-D-Glucose 6-phosphate <=> UDP + alpha,alpha'-Trehalose 6-phosphate (R02737, EC 2.4.1.15). Catalysed by trehalose 6-phosphate synthase/phosphatase: 120338156.
* alpha,alpha'-Trehalose 6-phosphate => alpha,alpha-Trehalose. alpha,alpha'-Trehalose 6-phosphate + H2O <=> alpha,alpha-Trehalose + Orthophosphate (R02778, EC 3.1.3.12). Catalysed by trehalose 6-phosphate synthase/phosphatase: 120338156.
* Cellobiose => D-Glucose. Cellobiose + H2O <=> 2 D-Glucose (R00306, EC 3.2.1.21). Catalysed by beta-glucosidase: 120326614; beta-glucosidase: 120346201.
* Cellulose => Cellodextrin. Cellulose + H2O <=> Cellulose + Cellodextrin (R11307, EC 3.2.1.4). Catalysed by endoglucanase: 120327569, 120328324, 120328443, 120330995, 120330996, 120332119, 120336210, 120336441, 120343563, 120348620.
* Cellodextrin => Cellobiose + D-Glucose. Cellodextrin + (n-2) H2O <=> (n-2) D-Glucose + Cellobiose (R02887, EC 3.2.1.21). Catalysed by beta-glucosidase: 120326614; beta-glucosidase: 120346201.
* Cellodextrin <=> Cellobiose (R11308, EC 3.2.1.4). Catalysed by endoglucanase: 120327569, 120328324, 120328443, 120330995, 120330996, 120332119, 120336210, 120336441, 120343563, 120348620.
* Starch => D-Glucose. Starch + H2O <=> D-Glucose + Starch (R01790, EC 3.2.1.3). Catalysed by maltase-glucoamylase: 120327875, 120328284.
* Starch <=> Dextrin + Maltose (R02112, EC 3.2.1.1). Catalysed by alpha-amylase: 120334747.
* Maltose => D-Glucose. Maltose + H2O <=> 2 D-Glucose (R00028, EC 3.2.1.20). Catalysed by alpha-glucosidase: 120339288; maltase-glucoamylase: 120327875, 120328284; lysosomal alpha-glucosidase: 120329290.
* Dextrin => D-Glucose. Dextrin + H2O <=> D-Glucose + Dextrin (R01791, EC 3.2.1.3). Catalysed by maltase-glucoamylase: 120327875, 120328284.
* Maltodextrin => Maltose. Maltodextrin + H2O <=> Maltose (R11262, EC 3.2.1.1). Catalysed by alpha-amylase: 120334747.
* UDP-glucose => D-Glucose 1-phosphate. UDP-glucose + H2O <=> UMP + D-Glucose 1-phosphate (R00287, EC 3.6.1.9). Catalysed by ectonucleotide pyrophosphatase/phosphodiesterase family member 1/3: 120333394, 120340932, 120341153, 120341301.
* Sucrose => D-Glucose + D-Fructose. Sucrose + H2O <=> D-Fructose + D-Glucose (R00801, EC 3.2.1.20). Catalysed by alpha-glucosidase: 120339288; maltase-glucoamylase: 120327875, 120328284; lysosomal alpha-glucosidase: 120329290.
* D-Fructose => D-Fructose 6-phosphate. ATP + D-Fructose <=> ADP + D-Fructose 6-phosphate (R00760, EC 2.7.1.1). Catalysed by hexokinase: 120329043, 120334894, 120334911, 120337555, 120338920.
* beta-D-Glucoside => D-Glucose. beta-D-Glucoside + H2O <=> D-Glucose + ROH (R03527, EC 3.2.1.21). Catalysed by beta-glucosidase: 120326614; beta-glucosidase: 120346201.

Other genes on the map:
* 120341393: phosphoglucomutase-2-like [K15779; EC 5.4.2.2, 5.4.2.7]

This pathway is Starch and sucrose metabolism - Styela clava (leathery sea squirt).
KEGG pathway sclv00500
Class: Metabolism > Carbohydrate metabolism

Modules complete in this genome:
* Glycogen degradation, glycogen => glucose-6P (M00855)
* Glycogen biosynthesis, glucose-1P => glycogen/starch (M00854)
